Quorum sensing - Paraburkholderia edwinii
KEGG pathway pew02024
Organism: Paraburkholderia edwinii (Prokaryotes > Bacteria > Betaproteobacteria > Paraburkholderia)
Genes are placed on KEGG's reference pathway by orthology. The organism may not use every step.
Class: Cellular Processes > Cellular community - prokaryotes

Quorum sensing (QS) is a regulatory system that allows bacteria to share information about cell density and adjust gene expression accordingly. All QS bacteria produce and release chemical signal molecules called autoinducers (AIs) that increase in concentration as a function of cell density. The most commonly studied AIs belong to one of the following three categories: acylated homoserine lactones, also referred to as AI-1, used by Gram-negative bacteria; peptide signals, used by Gram-positive bacteria; and AI-2, used by both Gram-negative and Gram-positive bacteria. QS can be divided into at least 4 steps: production of AIs by the bacterial cell; release of AIs, either actively or passively, into the surrounding environment; recognition of AIs by specific receptors; and leading to changes in gene regulation once they exceed a threshold concentration. The processes controlled by QS include virulence, competence, conjugation, antibiotic production, motility, sporulation, and biofilm formation.

## Interactions and regulation (reference wiring, genes placed by orthology)
Key: -> activation, -| inhibition, => induced expression, =| repressed expression, --- binding, -+- dissociation, ..> indirect effect, -/- lost interaction, ... state change.
KZJ38_24615 [lasI] is linked to KZJ38_24625 [lasR] via N-3-Oxo-dodecanoyl-L-homoserine lactone
KZJ38_24625 [lasR] => KZJ38_24615 [lasI]; trpE; KZJ38_03715 [trpG]
KZJ38_34220 [rpfF] is linked to pdeR via cis-2-Dodecenoic acid
pdeR ..> KZJ38_23360 [bcl]

## Genes
hfq (KZJ38_09450): RNA chaperone Hfq [K03666]
hfq (KZJ38_13970): RNA chaperone Hfq [K03666]
KZJ38_24615: GNAT family N-acetyltransferase [K13060; EC 2.3.1.184]
KZJ38_24625: LuxR family transcriptional regulator [K18304]
trpE (KZJ38_03720): anthranilate synthase component I [K01657; EC 4.1.3.27]
KZJ38_03715: aminodeoxychorismate/anthranilate synthase component II [K01658; EC 4.1.3.27]
KZJ38_02420: alpha/beta hydrolase [K18100; EC 2.4.1.-]
KZJ38_02430: glycosyltransferase [K18101; EC 2.4.1.-]
KZJ38_02440: glycosyltransferase family 2 protein [K12990; EC 2.4.1.-]
aroG (KZJ38_04725): 3-deoxy-7-phosphoheptulonate synthase AroG [K01626; EC 2.5.1.54]
KZJ38_23890: 3-deoxy-7-phosphoheptulonate synthase [K01626; EC 2.5.1.54]
flhD (KZJ38_01990): flagellar transcriptional regulator FlhD [K02403]
KZJ38_34395: flagellar transcriptional regulator FlhD [K02403]
flhD (KZJ38_35135): flagellar transcriptional regulator FlhD [K02403]
flhC (KZJ38_01995): flagellar transcriptional regulator FlhC [K02402]
kdpE (KZJ38_08165): two-component system response regulator KdpE [K07667]
KZJ38_17005: response regulator [K07667]
KZJ38_31360: response regulator [K07667]
KZJ38_31375: glutamate decarboxylase [K01580; EC 4.1.1.15]
KZJ38_14460: ABC transporter substrate-binding protein [K02055]
KZJ38_22005: ABC transporter substrate-binding protein [K02055]
KZJ38_23125: ABC transporter substrate-binding protein [K02055]
KZJ38_14465: ABC transporter permease [K02053]
KZJ38_14470: ABC transporter permease [K02053]
KZJ38_21995: ABC transporter permease [K02053]
KZJ38_23115: ABC transporter permease [K02053]
KZJ38_22000: ABC transporter permease [K02054]
KZJ38_23120: ABC transporter permease [K02054]
KZJ38_14475: ABC transporter ATP-binding protein [K02052]
KZJ38_22010: ABC transporter ATP-binding protein [K02052]
KZJ38_23130: ABC transporter ATP-binding protein [K02052]
KZJ38_00370: branched-chain amino acid ABC transporter substrate-binding protein [K01999]
KZJ38_01520: ABC transporter substrate-binding protein [K01999]
KZJ38_01535: ABC transporter substrate-binding protein [K01999]
KZJ38_01540: ABC transporter substrate-binding protein [K01999]
KZJ38_01660: branched-chain amino acid ABC transporter substrate-binding protein [K01999]
KZJ38_09025: branched-chain amino acid ABC transporter substrate-binding protein [K01999]
KZJ38_15735: ABC transporter substrate-binding protein [K01999]
KZJ38_15870: ABC transporter substrate-binding protein [K01999]
KZJ38_19525: branched-chain amino acid ABC transporter substrate-binding protein [K01999]
KZJ38_24705: branched-chain amino acid ABC transporter substrate-binding protein [K01999]
KZJ38_25980: ABC transporter substrate-binding protein [K01999]
KZJ38_35040: branched-chain amino acid ABC transporter substrate-binding protein [K01999]
KZJ38_01525: branched-chain amino acid ABC transporter permease [K01997]
KZJ38_01545: branched-chain amino acid ABC transporter permease [K01997]
KZJ38_19520: branched-chain amino acid ABC transporter permease [K01997]
KZJ38_26000: branched-chain amino acid ABC transporter permease [K01997]
KZJ38_01530: branched-chain amino acid ABC transporter permease [K01998]
KZJ38_01550: branched-chain amino acid ABC transporter ATP-binding protein/permease [K01995, K01998]
KZJ38_02505: ATP-binding cassette domain-containing protein [K01995, K01998]
KZJ38_19515: ABC transporter ATP-binding protein [K01998]
KZJ38_25995: branched-chain amino acid ABC transporter ATP-binding protein/permease [K01995, K01998]
KZJ38_01510: ABC transporter ATP-binding protein [K01995]
KZJ38_19510: ABC transporter ATP-binding protein [K01995]
KZJ38_01515: ABC transporter ATP-binding protein [K01996]
KZJ38_01555: ABC transporter ATP-binding protein [K01996]
KZJ38_19505: ABC transporter ATP-binding protein [K01996]
KZJ38_25990: ABC transporter ATP-binding protein [K01996]
KZJ38_34220: crotonase/enoyl-CoA hydratase family protein [K13816]
pdeR (KZJ38_34215): cyclic di-GMP phosphodiesterase [K14051; EC 3.1.4.52]
KZJ38_23360: fucose-binding lectin II [K20277]
KZJ38_03815: long-chain fatty acid--CoA ligase [K01897; EC 6.2.1.3]
KZJ38_09490: AMP-binding protein [K01897; EC 6.2.1.3]
KZJ38_10995: acyl--CoA ligase [K01897; EC 6.2.1.3]
KZJ38_32180: acyl--CoA ligase [K01897; EC 6.2.1.3]
KZJ38_20080: transcriptional repressor [K09823]
KZJ38_30695: transcriptional repressor [K09823]
ribA (KZJ38_31205): GTP cyclohydrolase II [K01497; EC 3.5.4.25]
ribD (KZJ38_18895): bifunctional diaminohydroxyphosphoribosylaminopyrimidine deaminase/5-amino-6-(5-phosphoribosylamino)uracil reductase RibD [K11752; EC 3.5.4.26, 1.1.1.193]
KZJ38_05920: efflux transporter outer membrane subunit [K18139]
KZJ38_20125: efflux transporter outer membrane subunit [K18139]
KZJ38_26135: peptide ABC transporter substrate-binding protein [K15580]
KZJ38_26140: ABC transporter permease subunit [K15581]
KZJ38_26145: ABC transporter permease subunit [K15582]
KZJ38_26150: ATP-binding cassette domain-containing protein [K15583]
KZJ38_26155: ATP-binding cassette domain-containing protein [K10823]
KZJ38_02680: ABC transporter substrate-binding protein [K02035]
KZJ38_12675: ABC transporter substrate-binding protein [K02035]
KZJ38_19670: ABC transporter substrate-binding protein [K02035]
KZJ38_02685: ABC transporter permease [K02033]
KZJ38_12680: ABC transporter permease [K02033]
KZJ38_19675: ABC transporter permease [K02033]
KZJ38_02690: ABC transporter permease [K02034]
KZJ38_12685: ABC transporter permease [K02034]
KZJ38_19680: ABC transporter permease [K02034]
KZJ38_02670: ABC transporter ATP-binding protein [K02031]
KZJ38_12690: ABC transporter ATP-binding protein [K02031]
KZJ38_19685: ABC transporter ATP-binding protein [K02031, K02032]
KZJ38_12695: ABC transporter ATP-binding protein [K02032]
KZJ38_02675: ATP-binding cassette domain-containing protein [K02032]
yidC (KZJ38_01270): membrane protein insertase YidC [K03217]
secE (KZJ38_02880): preprotein translocase subunit SecE [K03073]
secG (KZJ38_08330): preprotein translocase subunit SecG [K03075]
secY (KZJ38_03060): preprotein translocase subunit SecY [K03076]
yajC (KZJ38_04620): preprotein translocase subunit YajC [K03210]
secA (KZJ38_03915): preprotein translocase subunit SecA [K03070; EC 7.4.2.8]
ftsY (KZJ38_21175): signal recognition particle-docking protein FtsY [K03110]
secB (KZJ38_21365): protein-export chaperone SecB [K03071]
ffh (KZJ38_04025): signal recognition particle protein [K03106; EC 3.6.5.4]
KZJ38_02595: alkaline phosphatase family protein [K01114; EC 3.1.4.3]
KZJ38_05665: alkaline phosphatase family protein [K01114; EC 3.1.4.3]
KZJ38_17740: phosphoesterase [K01114; EC 3.1.4.3]
KZJ38_29540: phosphoesterase [K01114; EC 3.1.4.3]
KZJ38_32820: phospholipase C, phosphocholine-specific [K01114; EC 3.1.4.3]
KZJ38_33245: phospholipase C, phosphocholine-specific [K01114; EC 3.1.4.3]
KZJ38_33550: phospholipase C, phosphocholine-specific [K01114; EC 3.1.4.3]
KZJ38_33935: phosphoesterase [K01114; EC 3.1.4.3]

## Compounds on the reference map, across all species
Oxygen; Orthophosphate; Sulfate; Succinate semialdehyde; 4-Aminobutanoate; L-Noradrenaline; L-Adrenaline; L-Fucose; N-Butyryl-L-homoserine lactone; N-(3-Oxooctanoyl)homoserine lactone; N-Heptanoylhomoserine lactone; N-(3-Hydroxy-7-cis-tetradecenoyl)homoserine lactone; 2-Heptyl-3-hydroxy-quinolone; AI-2; 3',5'-Cyclic diGMP; CAI-1; N-Acyl-L-homoserine lactone; cis-11-Methyl-2-dodecenoic acid; 2-Heptyl-4(1H)-quinolone; N-(4-Coumaroyl)-L-homoserine lactone; (4S)-4-Hydroxy-5-phosphooxypentane-2,3-dione; N-(3-Hydroxybutanoyl)-L-homoserine lactone; N-Hexanoyl-L-homoserine lactone; N-(3-Oxohexanoyl)-L-homoserine lactone; N-Octanoyl-L-homoserine lactone; N-3-Hydroxyoctanoyl-L-homoserine lactone; N-3-Oxo-dodecanoyl-L-homoserine lactone; cis-2-Dodecenoic acid; AIP-1; CSP; CSP; Blp; SHP2; SHP3; cCF10; iCF10; cAD1; iAD1; ComX pheromone; PhrA pentapeptide; PhrC pentapeptide; PhrE pentapeptide; PhrF pentapeptide; PhrG pentapeptide; PhrH pentapeptide; PhrK pentapeptide; NprX peptide; PapR peptide; AIP-2; AIP-3; AIP-4; AgrD peptide; AgrD1 peptide; GBAP; R-THMF

## Related pathways
Flagellar assembly
